# RNA processing > pre-RNA splicing > spliceosome assembly and disassembly > Intron-Lariat Spliceosome (ILS) complex > helicase component Prp43

Organism: Physcomitrium patens
Source: MapMan bin assignment (MapMan store resource 542)

Genes assigned to this bin (3):
- pp3c24_1890v3.1
- pp3s62_10v3.1
- pp3c23_12820v3.1

Identifier: 16.1.5.3.3
Parent bin: RNA processing > pre-RNA splicing > spliceosome assembly and disassembly > Intron-Lariat Spliceosome (ILS) complex
